# Butanoate metabolism - Kwoniella botswanensis
KEGG pathway kbo00650
Organism: Kwoniella botswanensis (Eukaryotes > Fungi > Basidiomycetes > Tremellomycetes)
The steps and any description are KEGG's general ones. This genome's genes are matched to them by orthology.
Only part of this genome's gene assignments is listed here.
Class: Metabolism > Carbohydrate metabolism

GABA (gamma-Aminobutyrate) shunt (module M00027, partly present):
1) L-Glutamate => 4-Aminobutanoate. Reaction R00261.
2) 4-Aminobutanoate <=> Succinate semialdehyde. 4-Aminobutanoate + 2-Oxoglutarate <=> Succinate semialdehyde + L-Glutamate (R01648, EC 2.6.1.19). Catalysed by 4-aminobutyrate aminotransferase: L199_000423 (90011410), L199_007319 (90018303); 4-aminobutyrate aminotransferase / (S)-3-amino-2-methylpropionate transaminase: L199_004527 (90015511).
3) Succinate semialdehyde => Succinate. Succinate semialdehyde + NAD+ + H2O <=> Succinate + NADH + H+ (R00713, EC 1.2.1.16). Catalysed by succinate-semialdehyde dehydrogenase / glutarate-semialdehyde dehydrogenase: L199_007316 (90018300). Alternatively: Succinate semialdehyde + NADP+ + H2O <=> Succinate + NADPH + H+ (R00714, EC 1.2.1.16, 1.2.1.79). Catalysed by succinate-semialdehyde dehydrogenase / glutarate-semialdehyde dehydrogenase: L199_007316.

Further reactions:
  Acetoacetyl-CoA + Acetyl-CoA => (S)-3-Hydroxy-3-methylglutaryl-CoA. (S)-3-Hydroxy-3-methylglutaryl-CoA + CoA <=> Acetyl-CoA + H2O + Acetoacetyl-CoA (R01978, EC 2.3.3.10). Catalysed by hydroxymethylglutaryl-CoA synthase: L199_007909 (90018893).
  Acetoacetate <=> Acetoacetyl-CoA. Succinyl-CoA + Acetoacetate <=> Succinate + Acetoacetyl-CoA (R00410, EC 2.8.3.5). Catalysed by 3-oxoacid CoA-transferase: L199_005093 (90016077).
  (S)-3-Hydroxybutanoyl-CoA <=> Acetoacetyl-CoA. (S)-3-Hydroxybutanoyl-CoA + NAD+ <=> Acetoacetyl-CoA + NADH + H+ (R01975, EC 1.1.1.35). Catalysed by 3-hydroxyacyl-CoA dehydrogenase: L199_005139 (90016123).
